Organism: Sorghum bicolor
Source: MapMan bin assignment (PLAZA 5.0)

Genes assigned to this bin (4):
psbH, Sobic.003G171950, Sobic.008G102100, Sobic.008G102300

MapMan bin: Photosynthesis > photophosphorylation > photosystem II > PS-II complex > component PsbH
Identifier: 1.1.1.2.3
Parent bin: Photosynthesis > photophosphorylation > photosystem II > PS-II complex
